Purine metabolism in Alicyclobacillus macrosporangiidus CPP55
Subsystem of EMBL GEMs Alicyclobacillus macrosporangiidus CPP55, a genome-scale metabolic model of Alicyclobacillus macrosporangiidus CPP55. It holds 3 reactions and 1 gene.
The model file names no subsystems; reactions are grouped by the subsystem or pathway that their identifiers have in BiGG, VMH, KEGG or MetaCyc, so a group may be only a fragment of its pathway.

1. Allantoin transport in via proton symport
   Allantoin [extracellular space] + H+ [extracellular space] <-> Allantoin [cytosol] + H+ [cytosol]

2. Deoxyguanosine kinase, EC 2.7.1.113, 2.7.1.145, 2.7.1.74
   ATP + Deoxyguanosine -> ADP + DGMP + H+  (cytosol)

3. Nucleoside diphosphate kinase  ATPIDP, EC 2.7.4.6
   ATP + IDP -> ADP + ITP  (cytosol)
   Genes: WP_081841084.1